Gluconeogenesis in Carboxydocella thermautotrophica DSM 16521

Class: Carbohydrate biosynthesis. Proteins placed by automatic annotation (unreviewed entries).

Member: glucose-6-phosphate isomerase (EC 5.3.1.9). Genes: pgi (SAMN02745885_00658, A0A1T4MQB2)
  alpha-D-glucose 6-phosphate = beta-D-fructose 6-phosphate [RHEA:11816]
Member: triose-phosphate isomerase (EC 5.3.1.1). Genes: tpiA (SAMN02745885_02623, A0A1T4SDX7)
  D-glyceraldehyde 3-phosphate = dihydroxyacetone phosphate [RHEA:18585]
Member: L-serine ammonia-lyase (EC 4.3.1.17). Genes: SAMN02745885_00767 (A0A1T4MYV0)
  L-serine = pyruvate + NH4(+) [RHEA:19169]
